EMBL GEMs Dechloromonas aromatica RCB: Purine and Pyrimidine Biosynthesis
Organism: Dechloromonas aromatica RCB
23 reactions and 22 genes.
The model file names no subsystems; reactions are grouped by the subsystem or pathway that their identifiers have in BiGG, VMH, KEGG or MetaCyc, so a group may be only a fragment of its pathway.

1. Adenylosuccinate synthase (ADSS), EC 6.3.4.4
   L-Aspartate + GTP + IMP => N6-(1,2-Dicarboxyethyl)-AMP + GDP + 2 H+ + Phosphate  (cytosol)
   Genes: WP_011288702.1

2. Adenylsuccinate lyase (ADSL1r), EC 4.3.2.2
   N6-(1,2-Dicarboxyethyl)-AMP <=> AMP + Fumarate  (cytosol)
   Genes: WP_011289014.1

3. Adenylosuccinate lyase (ADSL2r), EC 4.3.2.2
   (S)-2-[5-Amino-1-(5-phospho-D-ribosyl)imidazole-4-carboxamido]succinate <=> 5-Amino-1-(5-Phospho-D-ribosyl)imidazole-4-carboxamide + Fumarate  (cytosol)
   Genes: WP_011289014.1

4. Phosphoribosylaminoimidazolecarboxamide formyltransferase (AICART), EC 2.1.2.3
   10-Formyltetrahydrofolate + 5-Amino-1-(5-Phospho-D-ribosyl)imidazole-4-carboxamide <=> 5-Formamido-1-(5-phospho-D-ribosyl)imidazole-4-carboxamide + 5,6,7,8-Tetrahydrofolate  (cytosol)
   Genes: WP_011289392.1

5. IMP cyclohydrolase (IMPC), EC 3.5.4.10
   H2O + IMP <=> 5-Formamido-1-(5-phospho-D-ribosyl)imidazole-4-carboxamide  (cytosol)
   Genes: WP_011289392.1

6. Phosphoribosylglycinamide formyltransferase (GARFT), EC 2.1.2.2
   10-Formyltetrahydrofolate + N1-(5-Phospho-D-ribosyl)glycinamide <=> N2-Formyl-N1-(5-phospho-D-ribosyl)glycinamide + H+ + 5,6,7,8-Tetrahydrofolate  (cytosol)
   Genes: WP_011288887.1

7. Phosphoribosylformylglycinamidine synthase (PRFGS), EC 6.3.5.3
   ATP + N2-Formyl-N1-(5-phospho-D-ribosyl)glycinamide + L-Glutamine + H2O => ADP + 2-(Formamido)-N1-(5-phospho-D-ribosyl)acetamidine + L-Glutamate + H+ + Phosphate  (cytosol)
   Genes: WP_011287673.1

8. Phosphoribosylaminoimidazole synthase (PRAIS), EC 6.3.3.1
   ATP + 2-(Formamido)-N1-(5-phospho-D-ribosyl)acetamidine => ADP + 5-amino-1-(5-phospho-D-ribosyl)imidazole + 2 H+ + Phosphate  (cytosol)
   Genes: WP_011288900.1

9. Aspartate carbamoyltransferase (ASPCT), EC 2.1.3.2
   L-Aspartate + Carbamoyl phosphate => N-Carbamoyl-L-aspartate + H+ + Phosphate  (cytosol)
   Genes: WP_011289613.1

10. Dihydroorotase (DHORTS), EC 3.5.2.3
   (S)-Dihydroorotate + H2O <=> N-Carbamoyl-L-aspartate + H+  (cytosol)
   Genes: WP_011289612.1 or WP_041224675.1

11. CTP synthase (glutamine) (CTPS2), EC 6.3.4.2
   ATP + L-Glutamine + H2O + UTP => ADP + CTP + L-Glutamate + 2 H+ + Phosphate  (cytosol)
   Genes: WP_011288101.1

12. Dihydoorotic acid dehydrogenase (quinone8) (DHORD2)
   (S)-Dihydroorotate + Ubiquinone-8 => Orotate + Ubiquinol-8  (cytosol)
   Genes: WP_011286929.1

13. Orotate phosphoribosyltransferase (ORPT), EC 2.4.2.10
   Orotidine 5'-phosphate + Diphosphate <=> Orotate + 5-Phospho-alpha-D-ribose 1-diphosphate  (cytosol)
   Genes: WP_011285891.1

14. Glutamine phosphoribosyldiphosphate amidotransferase (GLUPRT), EC 2.4.2.14
   L-Glutamine + H2O + 5-Phospho-alpha-D-ribose 1-diphosphate => L-Glutamate + Diphosphate + 5-Phospho-beta-D-ribosylamine  (cytosol)
   Genes: WP_041224212.1

15. Phosphoribosylglycinamide synthase (PRAGSr), EC 6.3.4.13
   ATP + Glycine + 5-Phospho-beta-D-ribosylamine <=> ADP + N1-(5-Phospho-D-ribosyl)glycinamide + H+ + Phosphate  (cytosol)
   Genes: WP_011289393.1

16. GAR transformylase-T (GART), EC 2.1.2.-
   ATP + Formate + N1-(5-Phospho-D-ribosyl)glycinamide => ADP + N2-Formyl-N1-(5-phospho-D-ribosyl)glycinamide + H+ + Phosphate  (cytosol)
   Genes: WP_011289277.1

17. Dihydroorotic acid (menaquinone-8) (DHORD5)
   (S)-Dihydroorotate + Menaquinone 8 => Menaquinol 8 + Orotate  (cytosol)
   Genes: WP_011286929.1

18. Dihydoorotic acid dehydrogenase  irreversible (DHORDi), EC 1.3.99.11
   (S)-Dihydroorotate + O2 => Hydrogen peroxide + Orotate  (cytosol)
   Genes: WP_011286929.1

19. IMP dehydrogenase (IMPD), EC 1.1.1.205
   H2O + IMP + NAD+ => H+ + NADH + Xanthosine 5'-phosphate  (cytosol)
   Genes: WP_011286389.1 or WP_011286622.1 or WP_011288073.1

20. GMP synthase (GMPS), EC 6.3.5.2
   ATP + Ammonium + Xanthosine 5'-phosphate => AMP + GMP + 2 H+ + Diphosphate  (cytosol)
   Genes: WP_011288755.1

21. GMP synthase (GMPS2), EC 6.3.5.2
   ATP + L-Glutamine + H2O + Xanthosine 5'-phosphate => AMP + L-Glutamate + GMP + 2 H+ + Diphosphate  (cytosol)
   Genes: WP_011288072.1 or WP_011288755.1

22. Orotidine-5'-phosphate decarboxylase (OMPDC), EC 4.1.1.23
   H+ + Orotidine 5'-phosphate => CO2 + UMP  (cytosol)
   Genes: WP_011289175.1

23. Phosphoribosylaminoimidazolesuccinocarboxamide synthase (PRASCSi), EC 6.3.2.6
   5-amino-1-(5-phospho-D-ribosyl)imidazole-4-carboxylate + L-Aspartate + ATP => (S)-2-[5-Amino-1-(5-phospho-D-ribosyl)imidazole-4-carboxamido]succinate + ADP + H+ + Phosphate  (cytosol)
   Genes: WP_011289365.1

Genes: WP_011289014.1, WP_011288702.1, WP_011289392.1, WP_011289613.1, WP_011288101.1, WP_011286929.1, WP_011289612.1, WP_041224675.1, WP_011288887.1, WP_011289277.1, WP_041224212.1, WP_011288755.1, WP_011288072.1, WP_011286389.1, WP_011286622.1, WP_011288073.1, WP_011289175.1, WP_011285891.1, WP_011289393.1, WP_011288900.1, WP_011289365.1, WP_011287673.1